Inositol phosphate metabolism - Bradyrhizobium daqingense
KEGG pathway bdg00562
Organism: Bradyrhizobium daqingense (Prokaryotes > Bacteria > Alphaproteobacteria > Bradyrhizobium)
Genes are placed on KEGG's reference pathway by orthology. The organism may not use every step.
Only part of this genome's gene assignments is listed here.
Class: Metabolism > Carbohydrate metabolism

Reactions
  3-Oxopropanoate => Acetyl-CoA. 3-Oxopropanoate + CoA + NAD+ <=> Acetyl-CoA + CO2 + NADH + H+ (R00705, EC 1.2.1.18, 1.2.1.27). Catalysed by malonate-semialdehyde dehydrogenase (acetylating) / methylmalonate-semialdehyde dehydrogenase: LPJ38_21885.
  3-Oxopropanoate => Acetyl-CoA. 3-Oxopropanoate + CoA + NADP+ <=> Acetyl-CoA + CO2 + NADPH + H+ (R00706, EC 1.2.1.18). Catalysed by malonate-semialdehyde dehydrogenase (acetylating) / methylmalonate-semialdehyde dehydrogenase: LPJ38_21885.
  Glycerone phosphate => D-Glyceraldehyde 3-phosphate. D-Glyceraldehyde 3-phosphate <=> Glycerone phosphate (R01015, EC 5.3.1.1). Catalysed by triosephosphate isomerase (TIM): tpiA (LPJ38_25810).
